Malonyl-CoA biosynthesis in Saccharopolyspora terrae

Class: Lipid metabolism. Proteins placed by automatic annotation (unreviewed entries).

Sub-pathway: malonyl-CoA from acetyl-CoA
Step 1 of 1: acetyl-CoA carboxytransferase (EC 2.1.3.15). Genes: E1181_09700 (A0A4R4VXY4)
  N(6)-carboxybiotinyl-L-lysyl-[protein] + acetyl-CoA = N(6)-biotinyl-L-lysyl-[protein] + malonyl-CoA [RHEA:54728]

Not placed at a step:
Other members. Genes: E1181_09520 (A0A4R4VYL3)
